MapMan bin: Coenzyme metabolism > chlorophyll metabolism > chlorophyll biosynthesis > de novo phytyl-diphosphate biosynthesis > geranylgeranyl reductase (CHLP)
Species: Oropetium thomaeum
Database: MapMan bin assignment (PLAZA 5.0)
Identifier: 7.13.1.8.1
Parent bin: Coenzyme metabolism > chlorophyll metabolism > chlorophyll biosynthesis > de novo phytyl-diphosphate biosynthesis

Genes assigned to this bin (2):
- Ot_Chr3_g09682
- Ot_Chr1_g04189
